MapMan bin: 14 > 5 > 1 > 2 > 23
Species: Solanum tuberosum
Database: MapMan bin assignment (Mercator4 v7, UniTato)
Identifier: 14.5.1.2.23
Parent bin: RNA biosynthesis > DNA-binding transcriptional regulation > basic DNA-binding domain > basic helix-loop-helix (bHLH) domain

Genes assigned to this bin (20):
- Soltu.DM.03G004150
- Soltu.DM.09G016940
- Soltu.DM.12G012100
- Soltu.DM.10G028410
- Soltu.DM.06G027870
- Soltu.DM.06G033480
- Soltu.DM.02G006490
- Soltu.DM.01G008020
- Soltu.DM.09G030640
- Soltu.DM.05G001620
- Soltu.DM.04G032190
- Soltu.DM.04G000160
- Soltu.DM.03G033840
- Soltu.DM.12G002380
- Soltu.DM.03G019670
- Soltu.DM.04G000220
- Soltu.DM.04G002160
- Soltu.DM.05G006790
- Soltu.DM.01G049490
- Soltu.DM.03G027480
